phosphatidate metabolism, as a signaling molecule

Organism: Solanum pennellii
Source: SpennelliiCyc enzyme list, placed on PMN pathways by enzyme name (computationally predicted pathway/genome database)

Identifier: PWY-7039
Synonyms: PA metabolism
Pathway class: Phospholipid Biosynthesis
Evidence in the reference record: computational

Summary (from the reference record of this pathway):
Phosphatidate (PA) is an intermediate in structural lipid biosynthesis (see phospholipid biosynthesis II and triacylglycerol biosynthesis). PA has also emerged as an important second messenger in plants as it was known for animals. In plants, PA is rapidly and transiently generated in response to a number of biotic (pathogens) and abiotic (such as cold and salt stress) stimulates (reviewed in [PMID 16023886]). Using a so-called differential labeling method, it was shown that there are two pathways, the phospholipase C and diacylglycerol kinase pathway (PLC pathway), and the phospholipase D pathway (PLD pathway), that generate PA as a signaling molecule in response to environmental signals (reviewed in [PMID 19394438]). In the PLC pathway, phosphatidylinositol-4,5-bisphosphate, derived from phosphatidylinositol, is converted to diacylglycerol which is rapidly phosphorylated to PA. In the PLD pathway, PA is directly formed from structural lipid phosphatidylcholine. The two pathways are differentially activated in response to different stimulates [PMID 16023886]. Once formed, PA can be further converted to diacylglycerol pyrophosphate (DGPP) by PA kinase (reviewed in [PMID 16469533]). This is a possible mechanism in PA attenuation. Interestingly, mammals do not seem to have PA kinase activity.

Reactions in order:
1. a 1,2-diacyl-sn-glycerol 3-diphosphate + H2O => a phosphatidate + phosphate + H+ (EC 3.6.1.75; RXN-11277)
   enzyme: diacylglycerol pyrophosphate phosphatase, encoded by Sopen04g012270, Sopen05g004560, Sopen05g004580
   follows step 5
2. a 1-phosphatidyl-1D-myo-inositol 4,5-bisphosphate + H2O => a 1,2-diacyl-sn-glycerol + D-myo-inositol (1,4,5)-trisphosphate + H+ (EC 3.1.4.11; 3.1.4.11-RXN)
   enzyme: 1-phosphatidylinositol-4,5-bisphosphate phosphodiesterase, encoded by Sopen06g033400, Sopen03g026150, Sopen10g028310, Sopen05g031280, Sopen06g002090, Sopen06g017590, Sopen06g017600
3. ATP + a 1,2-diacyl-sn-glycerol => H+ + a phosphatidate + ADP (EC 2.7.1.107; DIACYLGLYKIN-RXN)
   enzyme: diacylglycerol kinase, encoded by Sopen12g019470, Sopen07g002660, Sopen07g028740, Sopen03g034380, Sopen10g004440, Sopen01g038790, Sopen12g001350, Sopen05g034810, Sopen06g004010, Sopen12g005540
4. a phosphatidylcholine + H2O => a phosphatidate + choline + H+ (EC 3.1.4.4; PHOSCHOL-RXN)
   enzyme: phosphatidylcholine cholineesterase, encoded by Sopen01g043540, Sopen01g046300, Sopen02g012880, Sopen02g028120, Sopen08g020750, Sopen08g020760, Sopen08g022340, Sopen08g028490, Sopen03g035540, Sopen03g040290, Sopen10g006580, Sopen10g009360, Sopen01g027120, Sopen04g035650, Sopen01g037690, Sopen12g006530, Sopen06g025380
5. a phosphatidate + ATP <=> a 1,2-diacyl-sn-glycerol 3-diphosphate + ADP (EC 2.7.4; RXN-13336)
   no enzyme is linked to this step in the database
   follows step 1, 3

Genes (37): Sopen04g012270, Sopen05g004560, Sopen05g004580, Sopen06g033400, Sopen03g026150, Sopen10g028310, Sopen05g031280, Sopen06g002090, Sopen06g017590, Sopen06g017600, Sopen12g019470, Sopen07g002660, Sopen07g028740, Sopen03g034380, Sopen10g004440, Sopen01g038790, Sopen12g001350, Sopen05g034810, Sopen06g004010, Sopen12g005540, Sopen01g043540, Sopen01g046300, Sopen02g012880, Sopen02g028120, Sopen08g020750, Sopen08g020760, Sopen08g022340, Sopen08g028490, Sopen03g035540, Sopen03g040290, Sopen10g006580, Sopen10g009360, Sopen01g027120, Sopen04g035650, Sopen01g037690, Sopen12g006530, Sopen06g025380
